Coenzyme A biosynthesis in Streptomyces indicus

Class: Cofactor biosynthesis. Proteins placed by automatic annotation (unreviewed entries).

Sub-pathway: CoA from (R)-pantothenate
Step 1 of 5: pantothenate kinase (EC 2.7.1.33). Genes: coaX (SAMN05421806_107205, A0A1G9BRJ8), coaA (SAMN05421806_11154, A0A1G9EBL6)
  (R)-pantothenate + ATP = (R)-4'-phosphopantothenate + ADP + H(+) [RHEA:16373]
Step 3 of 5: phosphopantothenoylcysteine decarboxylase (EC 4.1.1.36); phosphopantothenate--cysteine ligase (CTP) (EC 6.3.2.5). Genes: coaBC (SAMN05421806_103114, A0A1G8XC31)
  N-[(R)-4-phosphopantothenoyl]-L-cysteine + H(+) = (R)-4'-phosphopantetheine + CO2 [RHEA:16793]
  (R)-4'-phosphopantothenate + L-cysteine + CTP = N-[(R)-4-phosphopantothenoyl]-L-cysteine + CMP + diphosphate + H(+) [RHEA:19397]
Step 4 of 5: pantetheine-phosphate adenylyltransferase (EC 2.7.7.3). Genes: coaD (SAMN05421806_102157, A0A1G8W0V7)
  (R)-4'-phosphopantetheine + ATP + H(+) = 3'-dephospho-CoA + diphosphate [RHEA:19801]
Step 5 of 5: dephospho-CoA kinase (EC 2.7.1.24). Genes: coaE (SAMN05421806_104464, A0A1G8Z660)
  3'-dephospho-CoA + ATP = ADP + CoA + H(+) [RHEA:18245]
